# Protein modification > phosphorylation > protein kinase (WEE)

Organism: Lotus japonicus
Source: MapMan bin assignment (PLAZA 5.0)

Genes assigned to this bin (1):
- Lj1g0006956

Identifier: 18.4.19
Parent bin: Protein modification > phosphorylation
